A KEGG organism pathway
Organism: Vibrio cholerae O1 O395 (Prokaryotes > Bacteria > other Gammaproteobacteria > Vibrio)
Genes are placed on KEGG's reference pathway by orthology. The organism may not use every step.

[Reactions]
  3-Oxo-OPC8-CoA => OPC6-CoA. OPC6-CoA + Acetyl-CoA <=> CoA + 3-Oxo-OPC8-CoA (R07891, EC 2.3.1.16). Catalysed by acetyl-CoA acyltransferase: fadA (VC395_0196), hadHB (VC395_1060).
  3-Oxo-OPC6-CoA => OPC4-CoA. OPC4-CoA + Acetyl-CoA <=> CoA + 3-Oxo-OPC6-CoA (R07895, EC 2.3.1.16). Catalysed by acetyl-CoA acyltransferase: fadA, hadHB.
  3-Oxo-OPC4-CoA => (+)-7-Isojasmonic acid CoA. (+)-7-Isojasmonic acid CoA + Acetyl-CoA <=> CoA + 3-Oxo-OPC4-CoA (R07899, EC 2.3.1.16). Catalysed by acetyl-CoA acyltransferase: fadA, hadHB.

This pathway is alpha-Linolenic acid metabolism - Vibrio cholerae O1 O395.
KEGG pathway vcr00592
Class: Metabolism > Lipid metabolism
